AMP biosynthesis via salvage pathway in Acinetobacter marinus

Class: Purine metabolism. Proteins placed by automatic annotation (unreviewed entries).

Sub-pathway: AMP from ADP
Step 1 of 1: adenylate kinase (EC 2.7.4.3). Genes: adk (SAMN05421749_101680, A0A1G6H2B6)
  AMP + ATP = 2 ADP [RHEA:12973]
